MAGEA6: predicted functional interactions
Reactome functional interaction network. Organism: Homo sapiens.

MAGEA6 has a predicted functional interaction (classifier score) with MAGEA11 (0.90), MAGEA3 (0.93).